L-homocysteine biosynthesis in Anaeromyxobacter diazotrophicus

Class: Amino-acid biosynthesis. Proteins placed by automatic annotation (unreviewed entries).

Sub-pathway: L-homocysteine from S-adenosyl-L-homocysteine
Step 1 of 1: adenosylhomocysteinase (EC 3.13.2.1). Genes: ahcY (AMYX_33450, A0A7I9VQB0)
  S-adenosyl-L-homocysteine + H2O = L-homocysteine + adenosine [RHEA:21708]
